Target: TSACC
Organism: Homo sapiens
Evidence: text mining, prediction, high-throughput screens or automatic expansion of pathway diagrams; not curated as such by hand
Identifier: Q96A04
Protein name: TSSK6-activating co-chaperone protein

Text-mined or predicted regulation:
1. Transcription factors without a cited paper, each regulates transcription of TSACC: E2F4, ETS1, FOS, TFAP2C [PAZAR, DoRothEA confidence D]; THAP11 [ReMap, DoRothEA confidence D]